S-adenosyl-L-methionine biosynthesis in Tenacibaculum piscium

Class: Amino-acid biosynthesis. Proteins placed by automatic annotation (unreviewed entries).

Sub-pathway: S-adenosyl-L-methionine from L-methionine
Step 1 of 1: methionine adenosyltransferase (EC 2.5.1.6). Genes: metK (TNO020_440163, A0A2H1YIP5)
  L-methionine + ATP + H2O = S-adenosyl-L-methionine + phosphate + diphosphate [RHEA:21080]
